One subsystem of EMBL GEMs Pseudomonas fuscovaginae LMG 2158, a genome-scale metabolic model of Pseudomonas fuscovaginae LMG 2158: 6 reactions and 9 genes.
The model file names no subsystems; reactions are grouped by the subsystem or pathway that their identifiers have in BiGG, VMH, KEGG or MetaCyc, so a group may be only a fragment of its pathway.

- ATP + L-Glutamate + Ammonium → ADP + L-Glutamine + H+ + Phosphate in the cytosol. Glutamine synthetase (EC 6.3.1.2), encoded by glnA [WP_010453524_1] or WP_019361008.1 or WP_081354306.1.
- L-Glutamine + H2O → L-Glutamate + Ammonium in the cytosol. Glutaminase (EC 6.3.5.5), encoded by glsB [WP_010452508_1].
- L-Glutamate + H+ → 4-Aminobutanoate + CO2 in the cytosol. Glutamate Decarboxylase (EC 4.1.1.15), encoded by WP_010444351.1.
- L-Glutamate + H2O + NAD+ → 2-Oxoglutarate + H+ + NADH + Ammonium in the cytosol. Glutamate dehydrogenase  NAD (EC 1.4.1.4), encoded by WP_019361204.1.
- L-Glutamate + H2O + NADP+ ⇌ 2-Oxoglutarate + H+ + NADPH + Ammonium in the cytosol. Glutamate dehydrogenase (NADP) (EC 1.4.1.4), encoded by WP_019361559.1.
- 2-Oxoglutarate + L-Glutamine + H+ + NADPH → 2 L-Glutamate + NADP+ in the cytosol. Glutamate synthase (NADPH) (EC 1.4.1.13), encoded by BLU37_RS05170 [WP_010453656_1] and WP_019362107.1.

Genes: glnA, WP_019361008.1, WP_081354306.1, WP_010444351.1, WP_019361204.1, WP_019361559.1, glsB, BLU37_RS05170, WP_019362107.1

Subsystem: Glutamate metabolism